Transport in unclassified Catabacter (metagenomic species pangenome msp_0613)
Subsystem of Gut microbiome atlas model msp_0613, a genome-scale metabolic model of unclassified Catabacter (metagenomic species pangenome msp_0613). It holds 152 reactions.
The model file names no subsystems; reactions are grouped by the subsystem or pathway that their identifiers have in BiGG, VMH, KEGG or MetaCyc, so a group may be only a fragment of its pathway.

1. t_Cl
   Cl- [boundary] <=> Cl- [cytosol]

2. t_Sulfate
   Sulfate [boundary] <=> Sulfate [cytosol]

3. t_Cu2+
   Cu2+ [boundary] <=> Cu2+ [cytosol]

4. t_Mg
   Mg [boundary] <=> Mg [cytosol]

5. t_Ca2+
   Ca2+ [boundary] <=> Ca2+ [cytosol]

6. t_NH3
   NH3 [boundary] <=> NH3 [cytosol]

7. t_H2O
   H2O [boundary] <=> H2O [cytosol]

8. t_Biomass
   Biomass [boundary] <=> Biomass [cytosol]

9. t_Butyrate
   Butyrate [boundary] <=> Butyrate [cytosol]

10. t_D-Lactate
   D-Lactate [boundary] <=> D-Lactate [cytosol]

11. t_Ethanol
   Ethanol [boundary] <=> Ethanol [cytosol]

12. t_Formate
   Formate [boundary] <=> Formate [cytosol]

13. t_H2
   H2 [boundary] <=> H2 [cytosol]

14. t_L-Lactate
   L-Lactate [boundary] <=> L-Lactate [cytosol]

15. t_Nitrite
   Nitrite [boundary] <=> Nitrite [cytosol]

16. t_Phosphate
   Phosphate [boundary] <=> Phosphate [cytosol]

17. t_Propionate
   Propionate [boundary] <=> Propionate [cytosol]

18. t_O2
   O2 [boundary] <=> O2 [cytosol]

19. t_D-Glucose
   D-Glucose [boundary] <=> D-Glucose [cytosol]

20. t_CO2
   CO2 [boundary] <=> CO2 [cytosol]

21. t_Acetate
   Acetate [boundary] <=> Acetate [cytosol]

22. t_Succinate
   Succinate [boundary] <=> Succinate [cytosol]

23. t_H2S
   H2S [boundary] <=> H2S [cytosol]

24. t_Fe2
   Fe2+ [boundary] <=> Fe2+ [cytosol]

25. t_fe3
   fe3 [boundary] <=> fe3 [cytosol]

26. t_Acetaldehyde
   Acetaldehyde [boundary] <=> Acetaldehyde [cytosol]

27. t_Adenosine
   Adenosine [boundary] <=> Adenosine [cytosol]

28. t_AMP
   AMP [boundary] <=> AMP [cytosol]

29. t_Amylotriose
   Amylotriose [boundary] <=> Amylotriose [cytosol]

30. t_Choline
   Choline [boundary] <=> Choline [cytosol]

31. t_Cytidine
   Cytidine [boundary] <=> Cytidine [cytosol]

32. t_Cytosine
   Cytosine [boundary] <=> Cytosine [cytosol]

33. t_DAlanine
   D-Alanine [boundary] <=> D-Alanine [cytosol]

34. t_Deoxycytidine
   Deoxycytidine [boundary] <=> Deoxycytidine [cytosol]

35. t_Deoxyguanosine
   Deoxyguanosine [boundary] <=> Deoxyguanosine [cytosol]

36. t_Deoxyinosine
   Deoxyinosine [boundary] <=> Deoxyinosine [cytosol]

37. t_Deoxyuridine
   Deoxyuridine [boundary] <=> Deoxyuridine [cytosol]

38. t_DRibose
   D-Ribose [boundary] <=> D-Ribose [cytosol]

39. t_GLUM
   GLUM [boundary] <=> GLUM [cytosol]

40. t_Glycerol
   Glycerol [boundary] <=> Glycerol [cytosol]

41. t_GSH
   GSH [boundary] <=> GSH [cytosol]

42. t_Guanine
   Guanine [boundary] <=> Guanine [cytosol]

43. t_H2S2O3
   H2S2O3 [boundary] <=> H2S2O3 [cytosol]

44. t_Heme
   Heme [boundary] <=> Heme [cytosol]

45. t_Homocysteine
   Homocysteine [boundary] <=> Homocysteine [cytosol]

46. t_HYXN
   HYXN [boundary] <=> HYXN [cytosol]

47. t_Inosine
   Inosine [boundary] <=> Inosine [cytosol]

48. t_LACT
   LACT [boundary] <=> LACT [cytosol]

49. t_LAlanine
   L-Alanine [boundary] <=> L-Alanine [cytosol]

50. t_LArabinose
   L-Arabinose [boundary] <=> L-Arabinose [cytosol]

51. t_LArginine
   L-Arginine [boundary] <=> L-Arginine [cytosol]

52. t_LAsparagine
   L-Asparagine [boundary] <=> L-Asparagine [cytosol]

53. t_LAspartate
   L-Aspartate [boundary] <=> L-Aspartate [cytosol]

54. t_LCysteine
   L-Cysteine [boundary] <=> L-Cysteine [cytosol]

55. t_LGlutamate
   L-Glutamate [boundary] <=> L-Glutamate [cytosol]

56. t_LGlutamine
   L-Glutamine [boundary] <=> L-Glutamine [cytosol]

57. t_LHistidine
   L-Histidine [boundary] <=> L-Histidine [cytosol]

58. t_LInositol
   L-Inositol [boundary] <=> L-Inositol [cytosol]

59. t_LIsoleucine
   L-Isoleucine [boundary] <=> L-Isoleucine [cytosol]

60. t_LLeucine
   L-Leucine [boundary] <=> L-Leucine [cytosol]

61. t_LLysine
   L-Lysine [boundary] <=> L-Lysine [cytosol]

62. t_LMethionine
   L-Methionine [boundary] <=> L-Methionine [cytosol]

63. t_LPhenylalanine
   L-Phenylalanine [boundary] <=> L-Phenylalanine [cytosol]

64. t_LThreonine
   L-Threonine [boundary] <=> L-Threonine [cytosol]

65. t_LTryptophan
   L-Tryptophan [boundary] <=> L-Tryptophan [cytosol]

66. t_LTyrosine
   L-Tyrosine [boundary] <=> L-Tyrosine [cytosol]

67. t_LValine
   L-Valine [boundary] <=> L-Valine [cytosol]

68. t_Maltose
   Maltose [boundary] <=> Maltose [cytosol]

69. t_Niacin
   Niacin [boundary] <=> Niacin [cytosol]

70. t_Ornithine
   Ornithine [boundary] <=> Ornithine [cytosol]

71. t_PPi
   PPi [boundary] <=> PPi [cytosol]

72. t_Pyridoxol
   Pyridoxol [boundary] <=> Pyridoxol [cytosol]

73. t_XAN
   XAN [boundary] <=> XAN [cytosol]

74. t_(R)3Hydroxybutanoate
   (R)-3-Hydroxybutanoate [boundary] <=> (R)-3-Hydroxybutanoate [cytosol]

75. t_5Deoxyadenosine
   5'-Deoxyadenosine [boundary] <=> 5'-Deoxyadenosine [cytosol]

76. t_Acetoacetate
   Acetoacetate [boundary] <=> Acetoacetate [cytosol]

77. t_Citrate
   Citrate [boundary] <=> Citrate [cytosol]

78. t_CysGly
   Cys-Gly [boundary] <=> Cys-Gly [cytosol]

79. t_Glycine
   Glycine [boundary] <=> Glycine [cytosol]

80. t_Glycolaldehyde
   Glycolaldehyde [boundary] <=> Glycolaldehyde [cytosol]

81. t_LProline
   L-Proline [boundary] <=> L-Proline [cytosol]

82. t_Maltohexaose
   Maltohexaose [boundary] <=> Maltohexaose [cytosol]

83. t_Methanol
   Methanol [boundary] <=> Methanol [cytosol]

84. t_NAcetylDglucosamine
   N-Acetyl-D-glucosamine [boundary] <=> N-Acetyl-D-glucosamine [cytosol]

85. t_PM
   PM [boundary] <=> PM [cytosol]

86. t_Putrescine
   Putrescine [boundary] <=> Putrescine [cytosol]

87. t_Pyridoxal
   Pyridoxal [boundary] <=> Pyridoxal [cytosol]

88. t_Riboflavin
   Riboflavin [boundary] <=> Riboflavin [cytosol]

89. t_Sorbitol
   Sorbitol [boundary] <=> Sorbitol [cytosol]

90. t_Spermidine
   Spermidine [boundary] <=> Spermidine [cytosol]

91. t_Sucrose
   Sucrose [boundary] <=> Sucrose [cytosol]

92. t_Taurine
   Taurine [boundary] <=> Taurine [cytosol]

93. t_Thiamin
   Thiamin [boundary] <=> Thiamin [cytosol]

94. t_Thyminose
   Thyminose [boundary] <=> Thyminose [cytosol]

95. t_Uracil
   Uracil [boundary] <=> Uracil [cytosol]

96. t_Uridine
   Uridine [boundary] <=> Uridine [cytosol]

97. t_Mn2+
   Mn2+ [boundary] <=> Mn2+ [cytosol]

98. t_Formaldehyde
   Formaldehyde [boundary] <=> Formaldehyde [cytosol]

99. t_Fumarate
   Fumarate [boundary] <=> Fumarate [cytosol]

100. t_Oxidized glutathione
   Oxidized glutathione [boundary] <=> Oxidized glutathione [cytosol]

101. t_Adenine
   Adenine [boundary] <=> Adenine [cytosol]

102. t_Nicotinamide
   Nicotinamide [boundary] <=> Nicotinamide [cytosol]

103. t_4-Hydroxybenzoate
   4-Hydroxybenzoate [boundary] <=> 4-Hydroxybenzoate [cytosol]

104. t_Co2+
   Co2+ [boundary] <=> Co2+ [cytosol]

105. t_D-Arabinose
   D-Arabinose [boundary] <=> D-Arabinose [cytosol]

106. t_D-Glutamate
   D-Glutamate [boundary] <=> D-Glutamate [cytosol]

107. t_Chorismate
   Chorismate [boundary] <=> Chorismate [cytosol]

108. t_Folate
   Folate [boundary] <=> Folate [cytosol]

109. t_N-Acetyl-D-mannosamine
   N-Acetyl-D-mannosamine [boundary] <=> N-Acetyl-D-mannosamine [cytosol]

110. t_Siroheme
   Siroheme [boundary] <=> Siroheme [cytosol]

111. t_Menaquinone 7
   Menaquinone 7 [boundary] <=> Menaquinone 7 [cytosol]

112. NADH dehydrogenase (menaquinone-7 & 4 protons), EC 1.6.5.3
   NADH [cytosol] + 5 H+ [cytosol] + Menaquinone 7 [cytosol] => NAD [cytosol] + mql7 [cytosol] + 4 H+ [extracellularC]

113. NADH dehydrogenase (Menaquinone 7 & 2 protons)
   NADH [cytosol] + 3 H+ [cytosol] + Menaquinone 7 [cytosol] => NAD [cytosol] + mql7 [cytosol] + 2 H+ [extracellularC]

114. t_2-Demethylmenaquinone 8
   2-Demethylmenaquinone 8 [boundary] <=> 2-Demethylmenaquinone 8 [cytosol]

115. NADH dehydrogenase (demethylmenaquinone-8 & 3 protons) (periplasm), EC 1.6.5.3
   NADH [cytosol] + 2-Demethylmenaquinone 8 [cytosol] + H+ [extracellularC] => NAD [cytosol] + 2-Demethylmenaquinol 8 [cytosol]

116. NADH dehydrogenase (demethylmenaquinone-8 & 2.8 protons), EC 1.6.5.3
   NADH [cytosol] + 3.8 H+ [cytosol] + 2-Demethylmenaquinone 8 [cytosol] => NAD [cytosol] + 2-Demethylmenaquinol 8 [cytosol] + 2.8 H+ [extracellularC]

117. t_Menaquinone 8
   Menaquinone 8 [boundary] <=> Menaquinone 8 [cytosol]

118. NADH dehydrogenase (menaquinone-8 & 3 protons) (periplasm), EC 1.6.5.3
   NADH [cytosol] + 4 H+ [cytosol] + Menaquinone 8 [cytosol] => NAD [cytosol] + Menaquinol 8 [cytosol] + 3 H+ [extracellularC]

119. NADH dehydrogenase (menaquinone-8 & 2 protons), EC 1.6.5.3
   NADH [cytosol] + 3 H+ [cytosol] + Menaquinone 8 [cytosol] => NAD [cytosol] + Menaquinol 8 [cytosol] + 2 H+ [extracellularC]

120. t_Ubiquinone-8
   Ubiquinone-8 [boundary] <=> Ubiquinone-8 [cytosol]

121. t_2-Oxobutyrate
   2-Oxobutyrate [boundary] <=> 2-Oxobutyrate [cytosol]

122. t_3MOP
   3MOP [boundary] <=> 3MOP [cytosol]

123. t_Neu5Ac
   Neu5Ac [boundary] <=> Neu5Ac [cytosol]

124. t_Glycerol-3-phosphate
   Glycerol-3-phosphate [boundary] <=> Glycerol-3-phosphate [cytosol]

125. t_H+
   H+ [boundary] <=> H+ [cytosol]

126. t_Nicotinamide ribonucleotide
   Nicotinamide ribonucleotide [boundary] <=> Nicotinamide ribonucleotide [cytosol]

127. t_PAN
   PAN [boundary] <=> PAN [cytosol]

128. t_Pyridoxal phosphate
   Pyridoxal phosphate [boundary] <=> Pyridoxal phosphate [cytosol]

129. t_Zn2+
   Zn2+ [boundary] <=> Zn2+ [cytosol]

130. t_meso-2,6-Diaminopimelate
   meso-2,6-Diaminopimelate [boundary] <=> meso-2,6-Diaminopimelate [cytosol]

131. t_L-Serine
   L-Serine [boundary] <=> L-Serine [cytosol]

132. t_D-Fructose
   D-Fructose [boundary] <=> D-Fructose [cytosol]

133. t_D-Mannose
   D-Mannose [boundary] <=> D-Mannose [cytosol]

134. t_Oxalate
   Oxalate [boundary] <=> Oxalate [cytosol]

135. t_L-Rhamnose
   L-Rhamnose [boundary] <=> L-Rhamnose [cytosol]

136. t_beta D-Galactose
   beta D-Galactose [boundary] <=> beta D-Galactose [cytosol]

137. t_L-Fucose
   L-Fucose [boundary] <=> L-Fucose [cytosol]

138. t_Arabinan
   Arabinan [boundary] <=> Arabinan [cytosol]

139. t_Starch
   Starch [boundary] <=> Starch [cytosol]

140. t_Melibiose
   Melibiose [boundary] <=> Melibiose [cytosol]

141. t_Linolenate
   Linolenate [boundary] <=> Linolenate [cytosol]

142. t_Amylose
   Amylose [boundary] <=> Amylose [cytosol]

143. t_Linoleate
   Linoleate [boundary] <=> Linoleate [cytosol]

144. t_Raffinose_Melitose
   Melitose [boundary] <=> Melitose [cytosol]

145. t_Isovaleric_acid
   Isovaleric acid [boundary] <=> Isovaleric acid [cytosol]

146. t_H2O2
   H2O2 [boundary] <=> H2O2 [cytosol]

147. NADH dehydrogenase (ubiquinone-8 & 3 protons) (periplasm), EC 1.6.5.3
   NADH [cytosol] + 4 H+ [cytosol] + Ubiquinone-8 [cytosol] => NAD [cytosol] + Ubiquinol-8 [cytosol] + 3 H+ [extracellularC]

148. NADH:ubiquinone oxidoreductase, EC 1.6.5.3, 1.6.99.3
   QH2 [cytosol] => Q [cytosol] + 2 H+ [extracellularC]

149. NADH dehydrogenase (ubiquinone-8 & 4 protons), EC 1.6.5.3
   NADH [cytosol] + 5 H+ [cytosol] + Ubiquinone-8 [cytosol] => NAD [cytosol] + Ubiquinol-8 [cytosol] + 4 H+ [extracellularC]

150. NADH dehydrogenase (methylmenaquinone-7 & 4 protons), EC 1.6.5.3
   NADH [cytosol] + 5 H+ [cytosol] + methylmenaquinone 7 [cytosol] => NAD [cytosol] + methymenaquinol 7 [cytosol] + 4 H+ [extracellularC]

151. NADH dehydrogenase (ubiquinone-8 & 3.5 protons), EC 1.6.5.3
   NADH [cytosol] + 4.5 H+ [cytosol] + Ubiquinone-8 [cytosol] => NAD [cytosol] + Ubiquinol-8 [cytosol] + 3.5 H+ [extracellularC]

152. t_Sulfite
   Sulfite [boundary] <=> Sulfite [cytosol]